Protein homeostasis > ubiquitin-proteasome system > membrane-associated protein degradation > chloroplast-associated protein degradation (CHLORAD)
Capsicum annuum, MapMan bin assignment (PLAZA 5.0)

Identifier: 19.2.4.3
Parent bin: Protein homeostasis > ubiquitin-proteasome system > membrane-associated protein degradation
Child terms with annotated genes: Protein homeostasis > ubiquitin-proteasome system > membrane-associated protein degradation > chloroplast-associated protein degradation (CHLORAD) > E3 ubiquitin protein ligase (SP1) (2); Protein homeostasis > ubiquitin-proteasome system > membrane-associated protein degradation > chloroplast-associated protein degradation (CHLORAD) > protein retrotranslocase (SP2) (1)

Protein homeostasis > ubiquitin-proteasome system > membrane-associated protein degradation > chloroplast-associated protein degradation (CHLORAD) > E3 ubiquitin protein ligase (SP1) (2):
CAN.G1682.14, CAN.G1682.13

Protein homeostasis > ubiquitin-proteasome system > membrane-associated protein degradation > chloroplast-associated protein degradation (CHLORAD) > protein retrotranslocase (SP2) (1):
- CAN.G742.36
